A KEGG organism pathway
Organism: Nibribacter ruber (Prokaryotes > Bacteria > Bacteroidota > Nibribacter)
Genes are placed on KEGG's reference pathway by orthology. The organism may not use every step.

Reactions
* 1D-myo-Inositol 3-phosphate => myo-Inositol. 1D-myo-Inositol 3-phosphate + H2O <=> myo-Inositol + Orthophosphate (R01187, EC 3.1.3.25). Catalysed by myo-inositol-1(or 4)-monophosphatase: GU926_11690.
* Inositol 1-phosphate => myo-Inositol. Inositol 1-phosphate + H2O <=> myo-Inositol + Orthophosphate (R01185, EC 3.1.3.25). Catalysed by myo-inositol-1(or 4)-monophosphatase: GU926_11690.
* Glycerone phosphate => D-Glyceraldehyde 3-phosphate. D-Glyceraldehyde 3-phosphate <=> Glycerone phosphate (R01015, EC 5.3.1.1). Catalysed by triosephosphate isomerase (TIM): GU926_10015.
* 1D-myo-Inositol 3-phosphate => 1-Phosphatidyl-1D-myo-inositol 3-phosphate. 1D-myo-Inositol 3-phosphate + CDP-diacylglycerol <=> 1-Phosphatidyl-1D-myo-inositol 3-phosphate + CMP (R13328, EC 2.7.8.-). Catalysed by phosphatidylinositol phosphate synthase: GU926_17275.
* myo-Inositol 4-phosphate => myo-Inositol. myo-Inositol 4-phosphate + H2O <=> myo-Inositol + Orthophosphate (R01186, EC 3.1.3.25). Catalysed by myo-inositol-1(or 4)-monophosphatase: GU926_11690.
* D-Glucose 6-phosphate <=> 1D-myo-Inositol 3-phosphate (R07324, EC 5.5.1.4). Catalysed by myo-inositol-1-phosphate synthase: GU926_17260.

Name of this pathway: Inositol phosphate metabolism - Nibribacter ruber
KEGG pathway nib00562
Class: Metabolism > Carbohydrate metabolism
